# Quorum sensing - Desulfobacter hydrogenophilus
KEGG pathway dhg02024
Organism: Desulfobacter hydrogenophilus (Prokaryotes > Bacteria > Thermodesulfobacteriota > Desulfobacter)
The steps and any description are KEGG's general ones. This genome's genes are matched to them by orthology.
Only part of this genome's gene assignments is listed here.
Class: Cellular Processes > Cellular community - prokaryotes

Genes
  EYB58_02840: 3-deoxy-7-phosphoheptulonate synthase [K01626; EC 2.5.1.54]
  EYB58_14430: 3-deoxy-7-phosphoheptulonate synthase class II [K01626; EC 2.5.1.54]
  EYB58_19080: anthranilate synthase component I [K01657; EC 4.1.3.27]
  EYB58_19085: aminodeoxychorismate/anthranilate synthase component II [K01658; EC 4.1.3.27]
  EYB58_15195: long-chain fatty acid--CoA ligase [K01897; EC 6.2.1.3]
  EYB58_21885: long-chain fatty acid--CoA ligase [K01897; EC 6.2.1.3]
  EYB58_21795: branched-chain amino acid ABC transporter permease [K01998]
  EYB58_05205: branched-chain amino acid ABC transporter substrate-binding protein [K01999]
  EYB58_11010: ABC transporter substrate-binding protein [K01999]
  EYB58_13910: ABC transporter substrate-binding protein [K01999]
  EYB58_02425: ABC transporter permease [K02034]
  secA (EYB58_00855): (GenBank) preprotein translocase subunit SecA [K03070; EC 7.4.2.8]
  secE (EYB58_09040): preprotein translocase subunit SecE [K03073]
  secG (EYB58_11320): preprotein translocase subunit SecG [K03075]
  secY (EYB58_09200): preprotein translocase subunit SecY [K03076]
  EYB58_13860: signal recognition particle protein [K03106; EC 3.6.5.4]
  ftsY (EYB58_11255): fused signal recognition particle receptor [K03110]
  yajC (EYB58_14155): preprotein translocase subunit YajC [K03210]
  yidC (EYB58_06065): YidC/Oxa1 family membrane protein insertase [K03217]
  trbL (EYB58_22800): type IV secretion system protein TrbL [K07344]
  ribD (EYB58_13760): (GenBank) bifunctional diaminohydroxyphosphoribosylaminopyrimidine deaminase/5-amino-6-(5-phosphoribosylamino)uracil reductase RibD [K11752; EC 3.5.4.26, 1.1.1.193]
  trbB (EYB58_11685): (GenBank) P-type conjugative transfer ATPase TrbB [K20527; EC 7.4.2.8]
  trbB (EYB58_18820): (GenBank) P-type conjugative transfer ATPase TrbB [K20527; EC 7.4.2.8]
  trbB (EYB58_22750): (GenBank) P-type conjugative transfer ATPase TrbB [K20527; EC 7.4.2.8]
  EYB58_11620: conjugal transfer protein TrbE [K20530; EC 7.4.2.8]
  EYB58_18880: conjugal transfer protein TrbE [K20530; EC 7.4.2.8]
  EYB58_22810: conjugal transfer protein TrbE [K20530; EC 7.4.2.8]
  trbG (EYB58_11640): type IV secretion system protein TrbG [K20532]
  trbG (EYB58_18860): type IV secretion system protein TrbG [K20532]
  trbG (EYB58_22790): type IV secretion system protein TrbG [K20532]
